Terpenoid backbone biosynthesis - Caprimulgus europaeus (Eurasian nightjar)
KEGG pathway ceur00900
Organism: Caprimulgus europaeus (Eurasian nightjar)
Genes are placed on KEGG's reference pathway by orthology. The organism may not use every step.
Only part of this genome's gene assignments is listed here.
Class: Metabolism > Metabolism of terpenoids and polyketides

C10-C20 isoprenoid biosynthesis, non-plant eukaryotes (module M00367, complete in this genome):
(1) Dimethylallyl diphosphate + Isopentenyl diphosphate => Geranyl diphosphate. Dimethylallyl diphosphate + Isopentenyl diphosphate <=> Diphosphate + Geranyl diphosphate (R01658, EC 2.5.1.1). Catalysed by geranylgeranyl diphosphate synthase, type III: GGPS1 (306732478).
(2) Geranyl diphosphate + Isopentenyl diphosphate => trans,trans-Farnesyl diphosphate. Geranyl diphosphate + Isopentenyl diphosphate <=> Diphosphate + trans,trans-Farnesyl diphosphate (R02003, EC 2.5.1.10). Catalysed by geranylgeranyl diphosphate synthase, type III: GGPS1.
(3) trans,trans-Farnesyl diphosphate + Isopentenyl diphosphate => Geranylgeranyl diphosphate. trans,trans-Farnesyl diphosphate + Isopentenyl diphosphate <=> Diphosphate + Geranylgeranyl diphosphate (R02061, EC 2.5.1.29). Catalysed by geranylgeranyl diphosphate synthase, type III: GGPS1.

Further reactions:
- (S)-3-Hydroxy-3-methylglutaryl-CoA => (R)-Mevalonate. (R)-Mevalonate + CoA + 2 NADP+ <=> (S)-3-Hydroxy-3-methylglutaryl-CoA + 2 NADPH + 2 H+ (R02082, EC 1.1.1.34). Catalysed by hydroxymethylglutaryl-CoA reductase (NADPH): LOC306730998 (306730998), HMGCR (306731884).
- (R)-Mevalonate => (R)-5-Phosphomevalonate. ATP + (R)-Mevalonate <=> ADP + (R)-5-Phosphomevalonate (R02245, EC 2.7.1.36). Catalysed by mevalonate kinase: MVK (306726892).
- (R)-5-Phosphomevalonate => (R)-5-Diphosphomevalonate. ATP + (R)-5-Phosphomevalonate <=> ADP + (R)-5-Diphosphomevalonate (R03245, EC 2.7.4.2). Catalysed by phosphomevalonate kinase: PMVK (306730296).
- trans,trans-Farnesyl diphosphate => ditrans,polycis-Polyprenyl diphosphate. trans,trans-Farnesyl diphosphate + n Isopentenyl diphosphate <=> ditrans,polycis-Polyprenyl diphosphate + n Diphosphate (R05556, EC 2.5.1.87). Catalysed by ditrans,polycis-polyprenyl diphosphate synthase: DHDDS (306728539); dehydrodolichyl diphosphate syntase complex subunit NUS1: NUS1 (306716178).
- trans,trans-Farnesyl diphosphate => S-Farnesyl protein. trans,trans-Farnesyl diphosphate + Protein-cysteine <=> S-Farnesyl protein + Diphosphate (R09844, EC 2.5.1.58). Catalysed by protein farnesyltransferase subunit beta: LOC306725209 (306725209); protein farnesyltransferase/geranylgeranyltransferase type-1 subunit alpha: FNTA (306731875).

Modules complete in this genome:
- C10-C20 isoprenoid biosynthesis, non-plant eukaryotes (M00367)
